L-tryptophan biosynthesis in Clostridium vincentii

Class: Amino-acid biosynthesis. Proteins placed by automatic annotation (unreviewed entries).

Sub-pathway: L-tryptophan from chorismate
Step 1 of 5: anthranilate synthase (EC 4.1.3.27). Genes: trpE (CLVI_26570, A0A2T0BBM4)
  chorismate + L-glutamine = anthranilate + pyruvate + L-glutamate + H(+) [RHEA:21732]
Step 2 of 5: anthranilate phosphoribosyltransferase (EC 2.4.2.18). Genes: trpD (CLVI_26550, A0A2T0BBN3)
  N-(5-phospho-beta-D-ribosyl)anthranilate + diphosphate = 5-phospho-alpha-D-ribose 1-diphosphate + anthranilate [RHEA:11768]
Step 3 of 5: phosphoribosylanthranilate isomerase (EC 5.3.1.24). Genes: trpF (CLVI_26530, A0A2T0BBG6)
  N-(5-phospho-beta-D-ribosyl)anthranilate = 1-(2-carboxyphenylamino)-1-deoxy-D-ribulose 5-phosphate [RHEA:21540]
Step 4 of 5: indole-3-glycerol-phosphate synthase (EC 4.1.1.48). Genes: trpC (CLVI_26540, A0A2T0BBM6)
  1-(2-carboxyphenylamino)-1-deoxy-D-ribulose 5-phosphate + H(+) = (1S,2R)-1-C-(indol-3-yl)glycerol 3-phosphate + CO2 + H2O [RHEA:23476]
Step 5 of 5: tryptophan synthase (EC 4.2.1.20). Genes: trpA (CLVI_26510, A0A2T0BBG1), trpB_2 (CLVI_26520, A0A2T0BBG7), trpB_1 (CLVI_06060, A0A2T0BJI0)
  (1S,2R)-1-C-(indol-3-yl)glycerol 3-phosphate + L-serine = D-glyceraldehyde 3-phosphate + L-tryptophan + H2O [RHEA:10532]
